Inositol phosphate metabolism in Rikenella microfusus DSM 15922
Subsystem of AGORA2 Rikenella microfusus DSM 15922, a genome-scale metabolic model of Rikenella microfusus DSM 15922, version 2.01. It holds 3 reactions and 1 gene.

1. Myo-Inositol 1-Phosphatase, EC 3.1.3.25
   H2O + 1D-myo-inositol 1-phosphate(2-) => myo-inositol + phosphate  (cytosol)
   Genes: RIKMI_RS0103875

2. Myo-Inositol 3-Phosphatase, EC 3.1.3.25
   H2O + 1D-myo-inositol 3-phosphate(2-) => myo-inositol + phosphate  (cytosol)
   Genes: RIKMI_RS0103875

3. Myo-Inositol 4-Phosphatase, EC 3.1.3.25
   H2O + 1D-myo-inositol 4-phosphate(2-) => myo-inositol + phosphate  (cytosol)
   Genes: RIKMI_RS0103875